ETNK1
Organism: Homo sapiens
Evidence: text mining, prediction, high-throughput screens or automatic expansion of pathway diagrams; not curated as such by hand
Identifier: Q9HBU6
Protein name: Ethanolamine kinase 1

Text-mined or predicted regulation:
1. ZNF569 (Zinc finger protein 569) induces transcription of ETNK1 [ExTRI; PMID 16551612]
2. Transcription factors without a cited paper, each regulates transcription of ETNK1: CEBPA, CTCF, E2F4, ETS1, FOXA1, GATA2, RUNX1, SPI1, STAT1, TFAP2C [PAZAR, DoRothEA confidence D]